# Carotenoid biosynthesis - Dietzia sp. JS16-p6b
KEGG pathway diz00906
Organism: Dietzia sp. JS16-p6b (Prokaryotes > Bacteria > Actinomycetota > Dietzia)
Projected from a reference pathway through KEGG orthologs, so not all of it need apply to this organism.
Class: Metabolism > Metabolism of terpenoids and polyketides

[Zeaxanthin biosynthesis, lycopene => beta-carotene => zeaxanthin (module M01045, partly present)]
Step 1: Lycopene <=> gamma-Carotene (R05341, EC 5.5.1.19). Catalysed by lycopene beta-cyclase: CT688_08160.
Step 2: gamma-Carotene <=> beta-Carotene (R03824, EC 5.5.1.19). Catalysed by lycopene beta-cyclase: CT688_08160.
Step 3: beta-Carotene => beta-Cryptoxanthin. Reaction R07558. No gene is listed for this step.
Step 4: beta-Cryptoxanthin => Zeaxanthin. Reaction R07559. No gene is listed for this step.

[Further reactions]
- Geranylgeranyl diphosphate => Prephytoene diphosphate. 2 Geranylgeranyl diphosphate <=> Diphosphate + Prephytoene diphosphate (R02065, EC 2.5.1.32). Catalysed by 15-cis-phytoene synthase: CT688_12330.
- Prephytoene diphosphate => 15-cis-Phytoene. Prephytoene diphosphate <=> Diphosphate + 15-cis-Phytoene (R04218, EC 2.5.1.32). Catalysed by 15-cis-phytoene synthase: CT688_12330.
- delta-Carotene <=> alpha-Carotene (R06962, EC 5.5.1.19). Catalysed by lycopene beta-cyclase: CT688_08160.
- Prephytoene diphosphate => 15-cis-Phytoene. Prephytoene diphosphate <=> all-trans-Phytoene + Diphosphate (R07270, EC 2.5.1.32). Catalysed by 15-cis-phytoene synthase: CT688_12330.
- all-trans-Neurosporene <=> beta-Zeacarotene (R04801, EC 5.5.1.19). Catalysed by lycopene beta-cyclase: CT688_08160.
- beta-Zeacarotene <=> 7,8-Dihydro-beta-carotene (R07856, EC 5.5.1.19). Catalysed by lycopene beta-cyclase: CT688_08160.
